A KEGG organism pathway
Organism: Haploplasma axanthum (Prokaryotes > Bacteria > Mycoplasmatota > Haploplasma)
The steps and any description are KEGG's general ones. This genome's genes are matched to them by orthology.

[Reactions]
Glutathione => Glutathione disulfide. Hydrogen peroxide + 2 Glutathione <=> Glutathione disulfide + 2 H2O (R00274, EC 1.11.1.9). Catalysed by glutathione peroxidase: bsaA (NCTC10138_01692).
NADP+ => NADPH. 6-Phospho-D-gluconate + NADP+ <=> D-Ribulose 5-phosphate + CO2 + NADPH + H+ (R01528, EC 1.1.1.44). Catalysed by 6-phosphogluconate dehydrogenase: gnd (NCTC10138_00729).
NADP+ => NADPH. beta-D-Glucose 6-phosphate + NADP+ <=> D-Glucono-1,5-lactone 6-phosphate + NADPH + H+ (R02736, EC 1.1.1.363, 1.1.1.49). Catalysed by glucose-6-phosphate 1-dehydrogenase: zwf (NCTC10138_00730).

Name of this pathway: Glutathione metabolism - Haploplasma axanthum
KEGG pathway aaxa00480
Class: Metabolism > Metabolism of other amino acids
